MELO3C011604 targets
Cucumis melo, PlantRegMap

Method: promoter scan with the factor's binding motif, no further support

Genes with the motif in their promoter (243):
MELO3C013927, MELO3C013692, MELO3C019046, MELO3C014149, MELO3C010145, MELO3C014533, MELO3C006582, MELO3C014037, MELO3C002426, MELO3C016726, MELO3C016283, MELO3C008422, MELO3C026607, MELO3C015343, MELO3C013807, MELO3C019579, MELO3C023512, MELO3C024795, MELO3C015514, MELO3C007533, MELO3C015915, MELO3C019400, MELO3C016771, MELO3C021582, MELO3C017918,
MELO3C026478, MELO3C020065, MELO3C010900, MELO3C021066, MELO3C017418, MELO3C018746, MELO3C009024, MELO3C023075, MELO3C022159, MELO3C004883, MELO3C015795, MELO3C016720, MELO3C016260, MELO3C012361, MELO3C018909, MELO3C007517, MELO3C004716, MELO3C008785, MELO3C014814, MELO3C007843, MELO3C014949, MELO3C027251, MELO3C022123, MELO3C003315, MELO3C018384,
MELO3C023723, MELO3C026557, MELO3C007754, MELO3C015360, MELO3C026230, MELO3C016518, MELO3C014160, MELO3C002868, MELO3C021560, MELO3C010529, MELO3C007317, MELO3C017666, MELO3C025585, MELO3C002876, MELO3C012234, MELO3C021891, MELO3C004633, MELO3C011824, MELO3C008087, MELO3C020159, MELO3C002513, MELO3C012010, MELO3C006890, MELO3C004744, MELO3C018285,
MELO3C002828, MELO3C019436, MELO3C000159, MELO3C015898, MELO3C020913, MELO3C023267, MELO3C016556, MELO3C018928, MELO3C003818, MELO3C017460, MELO3C015422, MELO3C021643, MELO3C026059, MELO3C017578, MELO3C012276, MELO3C018433, MELO3C013441, MELO3C020114, MELO3C006509, MELO3C024696, MELO3C007440, MELO3C014218, MELO3C007155, MELO3C018245, MELO3C015974,
MELO3C023758, MELO3C023368, MELO3C027106, MELO3C002787, MELO3C015241, MELO3C014079, MELO3C005327, MELO3C010941, MELO3C008994, MELO3C020687, MELO3C026634, MELO3C016481, MELO3C019831, MELO3C014871, MELO3C002574, MELO3C025541, MELO3C021245, MELO3C003476, MELO3C009235, MELO3C016084, MELO3C010061, MELO3C020297, MELO3C017896, MELO3C023920, MELO3C009025,
MELO3C014048, MELO3C013397, MELO3C013293, MELO3C008219, MELO3C012421, MELO3C015237, MELO3C013399, MELO3C006200, MELO3C005165, MELO3C006364, MELO3C018152, MELO3C010023, MELO3C021296, MELO3C002940, MELO3C017716, MELO3C004491, MELO3C017158, MELO3C003423, MELO3C015550, MELO3C007079, MELO3C022154, MELO3C003701, MELO3C014228, MELO3C021390, MELO3C009425,
MELO3C027345, MELO3C003409, MELO3C022477, MELO3C018334, MELO3C007680, MELO3C025756, MELO3C017101, MELO3C021464, MELO3C024533, MELO3C006175, MELO3C010865, MELO3C002124, MELO3C018871, MELO3C013616, MELO3C025305, MELO3C015714, MELO3C013257, MELO3C015955, MELO3C020402, MELO3C014577, MELO3C003050, MELO3C008512, MELO3C011979, MELO3C014593, MELO3C008427,
MELO3C011406, MELO3C008774, MELO3C004602, MELO3C021089, MELO3C015200, MELO3C002916, MELO3C011767, MELO3C004586, MELO3C005463, MELO3C010513, MELO3C015968, MELO3C012777, MELO3C016031, MELO3C008000, MELO3C001377, MELO3C014264, MELO3C019966, MELO3C019373, MELO3C026717, MELO3C014328, MELO3C022405, MELO3C025591, MELO3C012210, MELO3C017691, MELO3C004915,
MELO3C024086, MELO3C023616, MELO3C024179, MELO3C020228, MELO3C014492, MELO3C012601, MELO3C021992, MELO3C008510, MELO3C003550, MELO3C021186, MELO3C012761, MELO3C024465, MELO3C006614, MELO3C004577, MELO3C023534, MELO3C013296, MELO3C016907, MELO3C009091, MELO3C008347, MELO3C022566, MELO3C013126, MELO3C024037, MELO3C001979, MELO3C027270, MELO3C012145,
MELO3C013704, MELO3C004015, MELO3C007489, MELO3C024131, MELO3C020420, MELO3C019437, MELO3C015230, MELO3C025980, MELO3C022858, MELO3C023442, MELO3C026303, MELO3C002784, MELO3C026669, MELO3C019264, MELO3C001003, MELO3C015689, MELO3C009674, MELO3C016492
